EMBL GEMs Bacillus horneckiae FJAT 2351: Reactions with no subsystem
Organism: Bacillus horneckiae FJAT 2351
20 reactions and 16 genes.

1. Alcohol dehydrogenase (propanol), EC 1.1.1.202
   Nicotinamide adenine dinucleotide + 1-Propanol ⇌ H+ + Nicotinamide adenine dinucleotide - reduced + Propanal  (cytosol)
   Genes: WP_066392374.1

2. Cystathionine b synthase
   L-Homocysteine + L-Serine → H2O + L Cystathionine  (cytosol)
   Genes: WP_066396200.1

3. Cystathionine g lyase
   H2O + L Cystathionine → 2-Oxobutanoate + L-Cysteine + Ammonium  (cytosol)
   Genes: WP_066396191.1

4. SCYSSL
   2 Reduced glutathione + S-Sulfo-L-cysteine ⇌ L-Cysteine + Oxidized glutathione + H+ + Sulfite  (cytosol)

5. Biomass reaction
   0.000215957 10-Formyltetrahydrofolate + 0.497466 L-Alanine + 0.000215957 S-Adenosyl-L-methionine + 0.286451 L-Arginine + 0.233442 L-Asparagine + 0.233442 L-Aspartate + 52.4155 ATP + 0.00504062 Calcium + 0.00504062 Chloride + 0.000557809 Coenzyme A + 9.68419e-05 Co2+ + 0.129292 CTP + 0.000686609 Cu2+ + 0.0886878 L-Cysteine + 0.0253397 DATP + 0.0261638 DCTP + 0.0261638 DGTP + 0.0253397 DTTP + 0.000215957 Flavin adenine dinucleotide oxidized + 0.00650293 Fe2+ + 0.00756142 Fe3+ + 0.254849 L-Glutamine + 0.254849 L-Glutamate + 0.59329 Glycine + 0.208303 GTP + 47.0666 H2O + 0.0917461 L-Histidine + 0.281354 L-Isoleucine + 0.189029 Potassium + 0.436303 L-Leucine + 0.332324 L-Lysine + 0.148832 L-Methionine + 0.00840103 Magnesium + 0.000215957 5,10-Methylenetetrahydrofolate + 0.000669178 Mn2+ + 9.68419e-05 Menaquinol 8 + 0.00177318 Nicotinamide adenine dinucleotide + 0.000432883 Nicotinamide adenine dinucleotide phosphate + 0.179414 L-Phenylalanine + 0.214074 L-Proline + 0.000215957 Pyridoxal 5'-phosphate + 0.000215957 Riboflavin + 0.208977 L-Serine + 0.004201 Sulfate + 0.000215957 5,6,7,8-Tetrahydrofolate + 0.000215957 Thiamine diphosphate + 0.245675 L-Threonine + 0.0550478 L-Tryptophan + 0.133541 L-Tyrosine + 0.0968419 Undecaprenyl-diphospho-N-acetylmuramoyl-(N-acetylglucosamine)-L-ala-D-glu-meso-2,6-diaminopimeloyl-D-ala-D-ala + 0.139553 UTP + 0.409798 L-Valine + 0.000330231 Zinc → 52.2462 ADP + 52.2462 H+ + 52.242 Phosphate + 0.749462 Diphosphate  (cytosol)

6. 3 hydroxyacyl CoA dehydratase  3 hydroxydodecanoyl CoA
   (S)-3-Hydroxydodecanoyl-CoA ⇌ H2O + Trans Dodec 2 enoyl CoA  (cytosol)
   Genes: WP_066392649.1 or WP_066396547.1

7. NAD(P)H-flavin oxidoreductase, EC 1.5.1.39
   Reduced FMN + Nicotinamide adenine dinucleotide phosphate → FMN + H+ + Nicotinamide adenine dinucleotide phosphate - reduced  (cytosol)
   Genes: WP_066394716.1 or WP_066400176.1

8. Glutaredoxin reductase, EC 1.8.4.2
   Glutaredoxin (oxidized) + 2 Reduced glutathione → Glutaredoxin (reduced) + Oxidized glutathione  (cytosol)
   Genes: WP_066391832.1

9. 3 hydroxyacyl CoA dehydrogenase  acetoacetyl CoA
   Acetoacetyl-CoA + H+ + Nicotinamide adenine dinucleotide - reduced ⇌ Nicotinamide adenine dinucleotide + S 3 Hydroxybutyryl CoA  (cytosol)
   Genes: WP_066398335.1 or WP_066399524.1

10. 3 hydroxyacyl CoA dehydratase  3 hydroxybutanoyl CoA
   S 3 Hydroxybutyryl CoA ⇌ Crotonoyl-CoA + H2O  (cytosol)
   Genes: WP_066392649.1 or WP_066396547.1

11. HOPNTAL3, EC 4.1.3.39
   4-Hydroxy-2-oxopentanoate → Acetaldehyde + Pyruvate  (cytosol)

12. Pyruvate synthase
   Coenzyme A + Pyruvate + Ferredoxin (oxidized form 4:2) ⇌ Acetyl-CoA + CO2 + H+ + Ferredoxin (reduced form 4:2)  (cytosol)

13. Hydroxymethylglutaryl CoA synthase (ir), EC 2.3.3.10
   Acetoacetyl-CoA + Acetyl-CoA + H2O → Coenzyme A + H+ + Hydroxymethylglutaryl CoA  (cytosol)

14. Ferredoxin : nadp reductase
   H+ + Nicotinamide adenine dinucleotide - reduced + 2 Nicotinamide adenine dinucleotide phosphate + Ferredoxin (reduced form 4:2) → Nicotinamide adenine dinucleotide + 2 Nicotinamide adenine dinucleotide phosphate - reduced + Ferredoxin (oxidized form 4:2)  (cytosol)
   Genes: WP_066394232.1

15. IMP cyclohydrolase, EC 3.5.4.10
   5-Formamido-1-(5-phospho-D-ribosyl)imidazole-4-carboxamide → H2O + IMP  (cytosol)
   Genes: WP_066400619.1

16. 3-ketoacyl-CoA thiolase, EC 2.3.1.9
   3-Oxohexadecanoyl-CoA + Coenzyme A → Acetyl-CoA + Tetradecanoyl-CoA (n-C14:0CoA)  (cytosol)

17. Methylmalonate semialdehyde dehydrogenase
   Coenzyme A + Nicotinamide adenine dinucleotide + 2R 2 Methyl 3 oxopropanoate → CO2 + Nicotinamide adenine dinucleotide - reduced + Propanoyl-CoA  (cytosol)
   Genes: WP_066394221.1

18. Nicotinate phosphoribosyltransferase
   Nicotinate D-ribonucleotide + Diphosphate ⇌ H+ + Nicotinate + 5-Phospho-alpha-D-ribose 1-diphosphate  (cytosol)
   Genes: WP_066394403.1

19. Phosphoglycerate kinase
   3-Phospho-D-glyceroyl phosphate + ADP ⇌ 3-Phospho-D-glycerate + ATP  (cytosol)
   Genes: WP_066397627.1

20. Phosphoglycerate mutase, EC 5.4.2.12
   3-Phospho-D-glycerate ⇌ D-Glycerate 2-phosphate  (cytosol)
   Genes: WP_066397622.1